One subsystem of EMBL GEMs Treponema primitia ZAS 2, a genome-scale metabolic model of Treponema primitia ZAS 2: 3 reactions and 3 genes.
The model file names no subsystems; reactions are grouped by the subsystem or pathway that their identifiers have in BiGG, VMH, KEGG or MetaCyc, so a group may be only a fragment of its pathway.

1. D Fructose 1 phosphate D glyceraldehyde 3 phosphate lyase, EC 4.1.2.13
   D-Fructose 1-phosphate <-> Dihydroxyacetone phosphate + D-Glyceraldehyde  (cytosol)
   Genes: WP_015706552.1

2. Mannose 1 phosphate guanylyltransferase, EC 2.7.7.13
   GTP + H+ + D-Mannose 1-phosphate -> GDP-D-mannose + Diphosphate  (cytosol)
   Genes: WP_015707806.1

3. D sorbitol dehydrogenase  D fructose producing, EC 1.1.1.15
   NAD+ + D-Sorbitol -> D-Fructose + H+ + NADH  (cytosol)
   Genes: WP_015706338.1

Genes: WP_015706552.1, WP_015707806.1, WP_015706338.1

Subsystem: Fructose and mannose metabolism